Pathway: Homologous recombination - Anolis carolinensis (green anole)
KEGG pathway acs03440
Organism: Anolis carolinensis (green anole) (Eukaryotes > Animals > Reptiles > Squamata)
Derived from the reference map by orthology, which does not show that the pathway is active here.
Class: Genetic Information Processing > Replication and repair

Homologous recombination (HR) is essential for the accurate repair of DNA double-strand breaks (DSBs), potentially lethal lesions. HR takes place in the late S-G2 phase of the cell cycle and involves the generation of a single-stranded region of DNA, followed by strand invasion, formation of a Holliday junction, DNA synthesis using the intact strand as a template, branch migration and resolution. It is investigated that RecA/Rad51 family proteins play a central role. The breast cancer susceptibility protein Brca2 and the RecQ helicase BLM (Bloom syndrome mutated) are tumor suppressors that maintain genome integrity, at least in part, through HR.

[Interactions and regulation (reference wiring, genes placed by orthology)]
* atm phosphorylates brca1.
* brca1 binds brip1, bard1, rbbp8, palb2 and abraxas1.
* brca1 is linked to brca2 (relation type not given).
* rbbp8 binds mre11.
* brip1 binds topbp1/100567826 [TOPBP1].
* palb2 binds brca2.
* rad50 binds mre11 and rbbp8.
* rad50 is linked to nbn (relation type not given).
* sycp3 inhibits brca2.

[Genes]
* ssbp1 (100557227): single stranded DNA binding protein 1 [K03111]
* rad50 (100566478): RAD50 double strand break repair protein [K10866; EC 3.6.-.-]
* mre11 (100557944): MRE11 homolog, double strand break repair nuclease [K10865]
* nbn (100557161): nibrin [K10867]
* atm (100556408): serine-protein kinase ATM [K04728; EC 2.7.11.1]
* atm (100560063): ATM serine/threonine kinase [K04728; EC 2.7.11.1]
* brca1 (100553919): BRCA1, DNA repair associated [K10605; EC 2.3.2.27]
* bard1 (100563125): BRCA1 associated RING domain 1 [K10683]
* rbbp8 (100562615): RB binding protein 8, endonuclease [K20773; EC 3.1.-.-]
* brip1 (103281603): BRCA1 interacting protein C-terminal helicase 1 [K15362; EC 5.6.2.3]
* topbp1 (100552672): topoisomerase (DNA) II binding protein 1 [K10728]
* 100567826: DNA topoisomerase 2-binding protein 1 [K10728]
* abraxas1 (100565768): family with sequence similarity 175 member A [K20774]
* uimc1 (100553959): ubiquitin interaction motif containing 1 [K20775]
* babam2 (100563067): brain and reproductive organ-expressed (TNFRSF1A modulator) [K12173]
* brcc3 (100562849): BRCA1/BRCA2-containing complex subunit 3 [K11864; EC 3.4.19.-]
* palb2 (103281553): partner and localizer of BRCA2 [K10897]
* brca2 (100554942): BRCA2, DNA repair associated [K08775]
* sycp3 (103278834): synaptonemal complex protein 3 [K19528]
* rpa1 (100556142): replication protein A1 [K07466]
* rpa2 (100554910): replication protein A2 [K10739]
* rpa3 (100553184): replication protein A3 [K10740]
* rad51 (100553658): RAD51 recombinase [K04482]
* rad52 (100552854): RAD52 homolog, DNA repair protein [K10873]
* rad51b (100558163): RAD51 paralog B [K10869]
* rad51c (100553814): DNA repair protein RAD51 homolog 3 [K10870]
* xrcc2 (100553974): X-ray repair cross complementing 2 [K10879]
* xrcc3 (100557067): X-ray repair cross complementing 3 [K10880]
* rad54l (100555206): RAD54-like (S. cerevisiae) [K10875; EC 5.6.2.-]
* rad54b (100560445): RAD54 homolog B (S. cerevisiae) [K10877; EC 5.6.2.-]
* pold1 (100564729): DNA polymerase delta 1, catalytic subunit [K02327; EC 2.7.7.7]
* pold2 (100553924): DNA polymerase delta 2, accessory subunit [K02328]
* pold3 (100559358): DNA polymerase delta 3, accessory subunit [K03504]
* pold4 (100558195): DNA polymerase delta 4, accessory subunit [K03505]
* blm (100559578): Bloom syndrome RecQ like helicase [K10901; EC 5.6.2.4]
* top3b (100555549): topoisomerase (DNA) III beta [K03165; EC 5.6.2.1]
* top3a (100551633): topoisomerase (DNA) III alpha [K03165; EC 5.6.2.1]
* eme1 (100560632): essential meiotic structure-specific endonuclease 1 [K10882; EC 3.1.22.-]
